Organism: Malus domestica
Source: MapMan bin assignment (PLAZA 5.0)

Genes assigned to this bin (2):
- MD05G1033700
- MD10G1034600

MapMan bin: Protein homeostasis > proteolysis > metallopeptidase activities > carboxypeptidase activities > M14-class carboxypeptidase (SOL)
Identifier: 19.4.5.7.2
Parent bin: Protein homeostasis > proteolysis > metallopeptidase activities > carboxypeptidase activities
